Protein neddylation in Delphinapterus leucas

Class: Protein modification. Proteins placed by automatic annotation (unreviewed entries).

Other members. Genes: UBA3 (A0A2Y9N0W0), NAE1 (A0A2Y9P1U6)
